# Taylorella equigenitalis 98-0554

Carbohydrate-active enzymes of this genome, by CAZy family (locus or protein name [GenBank protein]).
Taxonomy ID: 29575
Lineage: cellular organisms; Bacteria; Pseudomonadati; Pseudomonadota; Betaproteobacteria; Burkholderiales; Alcaligenaceae; Taylorella
Glycoside Hydrolases (GH) in 8 proteins; GlycosylTransferases (GT) in 15 proteins; Carbohydrate Esterases (CE) in 1 proteins; Carbohydrate-Binding Modules (CBM) in 3 proteins

GH3
  CA943_04270 [ASY42326.1]
GH23+CBM50+CBM50
  CA943_06625 [ASY42761.1]
GH31
  CA943_06190 [ASY42677.1]
GH102
  CA943_01040 [ASY41732.1]
GH103
  CA943_02570 [ASY42014.1]
GHnc
  CA943_05340 [ASY42523.1]
  CA943_04115 [ASY42296.1]
  CA943_03905 [ASY42258.1]
GT1
  CA943_02920 [ASY42077.1]
GT4
  CA943_01865 [ASY41878.1]
  CA943_01885 [ASY41882.1]
  CA943_01905 [ASY41886.1]
GT9
  CA943_04065 [ASY42287.1]
  CA943_00255 [ASY41581.1]
  CA943_03460 [ASY42178.1]
GT19
  CA943_03845 [ASY42248.1]
GT28
  CA943_06250 [ASY42689.1]
GT30
  CA943_00260 [ASY41582.1]
GT51
  CA943_07235 [ASY42872.1]
GT104
  CA943_02880 [ASY42069.1]
GT119
  CA943_06255 [ASY42690.1]
  CA943_00785 [ASY41682.1]
GT121
  CA943_05970 [ASY42640.1]
CE11
  CA943_06220 [ASY42683.1]
CBM50
  CA943_01465 [ASY41809.1]
  CA943_04520 [ASY42373.1]